indole-3-acetate inactivation VIII

Organism: Quercus lobata
Source: ValleyoakCyc enzyme list, placed on PMN pathways by enzyme name (computationally predicted pathway/genome database)

Identifier: PWY-6219
Synonyms: IAA-amino acid conjugate biosynthesis; indole-3-acetyl-amino acid conjugate biosynthesis; IAA-amide conjugate biosynthesis
Pathway class: Indole-3-acetate Inactivation
Evidence in the reference record: experimental
References: PMID 15659623

Summary (from the reference record of this pathway):
Indole-3-acetic acid (IAA), a prevalent form of auxin, is an important phytohormone that affects many aspects of plant development throughout the whole plant life cycle. IAA also plays a crucial role in allowing plants to respond to the biotic and abiotic stimuli they encounter [PMID 15749753]. IAA is subject to a number of biochemical modifications that regulate its activity and allow plants to fine tune their levels of active auxin [PMID 15749753]. IAA can be conjugated to a number of amino acids through the activity of enzymes with structural similarity to the firefly luciferase family of adenylate forming enzymes [PMID 15659623]. Some of these amino acid modifications can be reversed through the activity of amido hydrolases [PMID 7792259, 10072397], suggesting that some compounds, such as IAA-alanine and IAA-leucine, are storage forms of auxin that can be metabolized to contribute to the pool of free auxin [PMID 15659623]. Other IAA-amino acid conjugates, such as IAA-aspartate, are targeted for further breakdown ([PMID 9733548] (see indole-3-acetate degradation IV) and act as intermediates in IAA catabolic pathways. Given the importance of auxin homeostatic maintenance, the transcripts encoding several IAA-amido synthetases are up-regulated in response to applications of free auxin (rev in [PMID 15659623]). Together with an array of other IAA-based modification pathways (see superpathway of indole-3-acetate conjugate biosynthesis), IAA-amino acid conjugation appears to play a vital role in regulating the active levels of a potent phytohormone.

Steps:
1. (indol-3-yl)acetate + L-phenylalanine + ATP => H+ + indole-3-acetyl-phenylalanine + AMP + diphosphate (EC 6.3; RXN-9084)
   enzyme: indole-3-acetyl-phenylalanine synthetase, encoded by QL08P014632, QL08P034516, QL11P032591, QL12P027111, QL03P048672, QL03P058069
2. (indol-3-yl)acetate + L-valine + ATP => H+ + indole-3-acetyl-valine + AMP + diphosphate (EC 6.3; RXN-9083)
   enzyme: indole-3-acetyl-valine synthetase, encoded by QL08P014632, QL08P034516, QL11P032591
3. (indol-3-yl)acetate + L-glutamine + ATP => H+ + indole-3-acetyl-glutamine + AMP + diphosphate (EC 6.3; RXN-2948)
   enzyme: indole-3-acetyl-glutamine synthetase, encoded by QL08P014632, QL08P034516, QL12P027111, QL03P048672, QL03P058069
   follows step 1
4. (indol-3-yl)acetate + L-glutamate + ATP => H+ + indole-3-acetyl-glutamate + AMP + diphosphate (EC 6.3; RXN-2947)
   enzyme: indole-3-acetyl-glutamate synthetase, encoded by QL08P014632, QL08P034516, QL11P032591, QL12P027111, QL03P048672, QL03P058069
   follows step 1, 2
5. (indol-3-yl)acetate + L-aspartate + ATP => H+ + indole-3-acetyl-L-aspartate + AMP + diphosphate (EC 6.3; RXN-2946)
   enzyme: indole-3-acetyl-aspartate synthetase, encoded by QL08P014632, QL08P034516, QL11P032591, QL12P027111, QL03P048672, QL03P058069
   follows step 1, 2, 3
6. (indol-3-yl)acetate + L-alanine + ATP => H+ + indole-3-acetyl-L-alanine + AMP + diphosphate (EC 6.3; RXN-2944)
   enzyme: indole-3-acetyl-alanine synthetase, encoded by QL08P014632, QL08P034516, QL12P027111, QL03P048672
   follows step 1, 2, 3, 4
7. (indol-3-yl)acetate + L-leucine + ATP => H+ + indole-3-acetyl-L-leucine + diphosphate + AMP (EC 6.3; RXN-2945)
   no enzyme is linked to this step in the database
   follows step 1, 2, 3, 4, 5

Genes (6): DFL1, QL08P034516, GH3.1, QL12P027111, QL03P048672, QL03P058069
